Organism: Eucalyptus grandis
Source: MapMan bin assignment (PLAZA 5.0)

Genes assigned to this bin (1):
- LOC104426773 (hypothetical protein)

MapMan bin: Protein biosynthesis > ribosome biogenesis > small ribosomal subunit (SSU) > SSU processome > pre-40S ribosomal subunit nuclear assembly > assembly factor (UTP14)
Identifier: 17.1.3.2.1.11
Parent bin: Protein biosynthesis > ribosome biogenesis > small ribosomal subunit (SSU) > SSU processome > pre-40S ribosomal subunit nuclear assembly
